Reactions with no subsystem in unclassified Clostridiales 2 (metagenomic species pangenome msp_1695) (part 1 of 2)
Subsystem of Gut microbiome atlas model msp_1695, a genome-scale metabolic model of unclassified Clostridiales 2 (metagenomic species pangenome msp_1695). It holds 331 reactions.

reaction | equation | compartment | EC | gene rule | PMID
rxn00106: Triphosphate phosphohydrolase | Phosphate + PPi → H2O + Triphosphate | cytosol | 3.6.1.25, 3.6.1.1 | - | -
rxn10052: adenylate kinase (Inorganic triphosphate) | AMP + H+ + Triphosphate ⇌ ADP + PPi | cytosol | 2.7.4.3 | - | -
rxn00142: S-Adenosyl-L-homocysteine aminohydrolase | NH3 + S-Inosyl-L-homocysteine → H2O + S-Adenosyl-homocysteine + H+ | cytosol | 3.5.4.28 | - | -
rxn09557: uroporphyrinogen methyltransferase | 2 S-Adenosyl-L-methionine + UroporphyrinogenIII ⇌ 2 S-Adenosyl-homocysteine + 4 H+ + Sirohydrochlorin | cytosol | 2.1.1.107 | - | -
rxn12221: sirohydrochlorin ferrochelatase | Fe2+ + Sirohydrochlorin ⇌ 2 H+ + Siroheme | cytosol | - | - | -
Biomass_Bacteria | 54.613 H2O + 59.98 ATP + 0.001787 NAD + 4.5e-05 NADH + 0.000335 NADPH + 0.000112 NADP + 0.000168 CoA + 0.01128 NH3 + 0.000223 FAD + 0.000223 Pyridoxal phosphate + 0.000223 S-Adenosyl-L-methionine + 0.000279 Acetyl-CoA + 0.2557 L-Glutamate + 0.000223 Heme + 0.003008 Mn2+ + 0.5953 Glycine + 0.003008 Zn2+ + 0.4991 L-Alanine + 0.2091 GTP + 0.3334 L-Lysine + 0.2342 L-Aspartate + 0.000223 GSH + 0.00376 Sulfate + 0.2874 L-Arginine + 0.1298 CTP + 0.2557 L-Glutamine + 0.2097 L-Serine + 0.000223 TPP + 0.003008 Cu2+ + 0.1493 L-Methionine + 0.1401 UTP + 0.004512 Ca2+ + 0.05523 L-Tryptophan + 0.18 L-Phenylalanine + 0.134 L-Tyrosine + 3.1e-05 Malonyl-CoA + 9.8e-05 Succinyl-CoA + 0.08899 L-Cysteine + 0.000223 Tetrahydrofolate + 0.004512 Cl- + 0.4378 L-Leucine + 0.02481 dATP + 0.03327 Putrescine + 0.0921 L-Histidine + 0.000223 5-10-Methylenetetrahydrofolate + 0.2148 L-Proline + 0.2342 L-Asparagine + 0.003008 Co2+ + 0.4119 L-Valine + 0.2465 L-Threonine + 0.000223 10-Formyltetrahydrofolate + 0.000223 Chorismate + 0.000223 Riboflavin + 0.02561 dGTP + 0.007519 Mg + 0.006744 Spermidine + 0.2823 L-Isoleucine + 0.000223 5-Methyltetrahydrofolate + 0.02561 dCTP + 0.02481 TTP + 0.000223 Siroheme + 5.5e-05 Bactoprenyl diphosphate + 0.006767 Fe2+ + 0.006767 fe3 + 0.001345 two linked disacharide tripeptide murein units (uncrosslinked, middle of chain) + 0.000605 two disacharide linked murein units, tripeptide crosslinked tetrapeptide (A2pm->D-ala) (middle of chain) + 0.005381 two linked disacharide tetrapeptide murein units (uncrosslinked, middle of chain) + 0.005448 two disacharide linked murein units, tetrapeptide corsslinked tetrapeptide (A2pm->D-ala) (middle of chain) + 0.000673 three disacharide linked murein units (tetrapeptide crosslinked tetrapeptide (A2pm->D-ala) & tetrapeptide corsslinked tetrapeptide (A2pm->D-ala)) (middle of chain) → 59.81 ADP + 58.8062 Phosphate + 0.7498 PPi + 59.81 H+ + Biomass | cytosol | - | - | -
rxn00558: D-Glucose-6-phosphate ketol-isomerase | D-glucose-6-phosphate ⇌ D-fructose-6-phosphate | cytosol | 5.3.1.9 | - | -
rxn00551: Pyrophosphate:D-fructose-6-phosphate 1-phosphotransferase | PPi + D-fructose-6-phosphate → Phosphate + H+ + D-fructose-1,6-bisphosphate | cytosol | 2.7.1.90 | - | -
rxn00554: CTP:D-fructose-6-phosphate 1-phosphotransferase | CTP + D-fructose-6-phosphate → CDP + D-fructose-1,6-bisphosphate | cytosol | 2.7.1.11 | - | -
rxn00411: CTP:pyruvate O2-phosphotransferase | Phosphoenolpyruvate + CDP → Pyruvate + CTP | cytosol | 2.7.1.40 | - | -
rxn00950: Cystathionine L-homocysteine-lyase (deaminating) | H2O + Cystathionine ⇌ NH3 + Pyruvate + Homocysteine | cytosol | 4.4.1.8 | - | -
rxn01242: pyruvate:[dihydrolipoyllysine-residue | Pyruvate + H+ + Lipoamide → CO2 + S-Acetyldihydrolipoamide | cytosol | 1.2.4.1 | - | -
rxn02185: 2-Acetolactate pyruvate-lyase (carboxylating) | TPP + ALCTT ⇌ Pyruvate + 2-Hydroxyethyl-ThPP | cytosol | 2.2.1.6 | - | -
rxn05938 | CoA + Pyruvate + Oxidizedferredoxin → CO2 + Acetyl-CoA + H+ + Reducedferredoxin | cytosol | 1.2.7.1 | - | -
rxn06673: Acetyl-CoA:carbon-dioxide ligase (ADP-forming) | Acetyl-CoA + Carboxybiotin-carboxyl-carrier protein → Malonyl-CoA + Holo-[carboxylase] | cytosol | 6.4.1.2 | - | -
rxn06672: biotin-carboxyl-carrier-protein:carbon-dioxide ligase (ADP-forming) | ATP + H2CO3 + Holo-[carboxylase] ⇌ ADP + Phosphate + H+ + Carboxybiotin-carboxyl-carrier protein | cytosol | 6.3.4.14 | - | -
rxn11984: Acetyl-CoA:histone acetyltransferase | Acetyl-CoA + Histone-L-lysine → CoA + Acetylhistone | cytosol | 2.3.1.48 | - | -
rxn05939: 2-oxoglutarate synthase (rev) | CO2 + H+ + Succinyl-CoA + Reducedferredoxin ⇌ CoA + 2-Oxoglutarate + Oxidizedferredoxin | cytosol | 1.2.7.3 | - | -
rxn02339: 4-Hydroxy-L-glutamate:2-oxoglutarate aminotransferase | 2-Oxoglutarate + 4-Hydroxy-L-glutamate ⇌ L-Glutamate + 4-Hydroxy-2-oxoglutarate | cytosol | 2.6.1.23, 2.6.1.1 | - | -
rxn01210: 10-Formyltetrahydrofolate:L-glutamate ligase (ADP-forming) | ATP + L-Glutamate + 10-Formyltetrahydrofolate → ADP + Phosphate + H+ + 10-Formyl-THF-L-glutamate | cytosol | 6.3.2.12, 6.3.2.17 | - | -
rxn06882: 10-Formyltetrahydrofolyl L-glutamate:L-glutamate gamma-ligase | ATP + L-Glutamate + 10-Formyl-THF-L-glutamate → ADP + Phosphate + H+ + 10-Formyl-THF-polyglutamate | cytosol | 6.3.2.17 | - | -
rxn11732 | NADH + 2-Oxoglutarate + H+ → NAD + 2-Hydroxyglutarate | cytosol | 1.1.1.95 | - | -
rxn05940: 2-oxobutanoate:ferredoxin 2-oxidoreductase (CoA-propionylating) | CoA + 2-Oxobutyrate + Oxidizedferredoxin ⇌ CO2 + H+ + Propionyl-CoA + Reducedferredoxin | cytosol | 1.2.7.1, 1.2.7.2 | - | -
rxn10951: PDH2 | CoA + Pyruvate + FMN + H+ → CO2 + Acetyl-CoA + FMNH2 | cytosol | 1.2.7.1 | - | -
rxn11007: TMDSf | 5-10-Methylenetetrahydrofolate + dUMP + FMNH2 ⇌ FMN + Tetrahydrofolate + dTMP | cytosol | 2.1.1.45 | - | -
rxn00685: 5,6,7,8-Tetrahydrofolate:NAD+ oxidoreductase | NAD + Tetrahydrofolate → NADH + 3 H+ + Folate | cytosol | 1.5.1.3 | - | -
rxn00687: 5,6,7,8-Tetrahydrofolate:NADP+ oxidoreductase | NADP + Tetrahydrofolate → NADPH + 3 H+ + Folate | cytosol | 1.5.1.3 | - | -
rxn13147: Hypothetical enzyme | H2O + Pyruvate + Glyceraldehyde3-phosphate → Phosphate + CO2 + 1-Deoxy-D-xylulose | cytosol | - | - | -
rxn10816: thiazole synthesis from xylulose | L-Tyrosine + L-Cysteine + 1-Deoxy-D-xylulose → H2O + CO2 + NH3 + Pyruvate + 2 H+ + 4-Methyl-5--2-hydroxyethyl-thiazole + 4-Hydroxy-benzylalcohol | cytosol | - | - | -
rxn90004 | Pyruvate + dCTP ⇌ Phosphoenolpyruvate + dCDP | cytosol | 2.7.1.40 | - | -
rxn00460: UTP:pyruvate O2-phosphotransferase | UDP + Phosphoenolpyruvate → Pyruvate + UTP | cytosol | 2.7.1.40 | - | -
rxn90005 | Pyruvate + TTP ⇌ Phosphoenolpyruvate + dTDP | cytosol | 2.7.1.40 | - | -
rxn00517: ITP:pyruvate O2-phosphotransferase | Phosphoenolpyruvate + IDP → Pyruvate + ITP | cytosol | 2.7.1.40 | - | -
rxn00557: ITP:D-fructose-6-phosphate 1-phosphotransferase | ITP + D-fructose-6-phosphate → IDP + D-fructose-1,6-bisphosphate | cytosol | 2.7.1.11 | - | -
rxn08067: adentylate kinase (ITP) | AMP + ITP ⇌ ADP + IDP | cytosol | 2.7.4.3 | - | -
rxn01348: ITP:Sedoheptulose 7-phosphate 1-phosphotransferase | ITP + Sedoheptulose7-phosphate → IDP + Sedoheptulose 1,7-bisphosphate | cytosol | 2.7.1.11 | - | -
rxn00556: UTP:D-fructose-6-phosphate 1-phosphotransferase | UTP + D-fructose-6-phosphate → UDP + D-fructose-1,6-bisphosphate | cytosol | 2.7.1.11 | - | -
rxn01347: UTP:Sedoheptulose 7-phosphate 1-phosphotransferase | UTP + Sedoheptulose7-phosphate → UDP + Sedoheptulose 1,7-bisphosphate | cytosol | 2.7.1.11 | - | -
rxn09486: UDP-N-acetylglucosamine diphosphorylase | UTP + N-Acetyl-D-glucosamine1-phosphate ⇌ PPi + UDP-N-acetyl-D-galactosamine | cytosol | 2.7.7.23 | - | -
rxn09340: UDP-N-acetyl-D-galactosamine pyrophosphohydrolase (periplasm) | H2O + UDP-N-acetyl-D-galactosamine → UMP + N-Acetyl-D-galactosamine 1-phosphate | cytosol | 3.6.1.45 | - | -
rxn03902: UDPMurAc(oyl-L-Ala-D-gamma-Glu-L-Lys-D-Ala-D-Ala):undecaprenyl- | Undecaprenylphosphate + UDP-N-acetylmuramoyl-L-alanyl-D-glutamyl-L-lysyl-D-alanyl-D-alanine ⇌ UMP + N-acetylmuramoyl-L-alanyl-D-glutamyl-L-lysyl-D-alanyl-D-alanine-diphosphoundecaprenol | cytosol | 2.7.8.13 | - | -
rxn03405: UDP-N-acetylglucosamine-N-acetylmuramyl-(pentapeptide)pyrophosphoryl-undecaprenol N-acetylglucosamine transferase | UDP-N-acetylglucosamine + N-acetylmuramoyl-L-alanyl-D-glutamyl-L-lysyl-D-alanyl-D-alanine-diphosphoundecaprenol ⇌ UDP + Undecaprenyl-diphospho-N-acetylmuramoyl-(N-acetylglucosamine)-L-alanyl-D-glutamyl-L-lysyl-D-alanyl-D-alanine | cytosol | 2.4.1.227 | - | -
rxn12239: 4-hydroxy-benzyl-alcohol dehydrogenase | NAD + 4-Hydroxy-benzylalcohol ⇌ NADH + H+ + p-Hydroxybenzaldehyde | cytosol | - | - | -
rxn03194: (S)-2-Aceto-2-hydroxybutanoate pyruvate-lyase (carboxylating) | 2-Oxobutyrate + 2-Hydroxyethyl-ThPP → TPP + 2-Aceto-2-hydroxybutanoate | cytosol | 2.2.1.6 | - | -
rxn04676: D-xylulose-5-phosphate:thiamin diphosphate | TPP + D-Xylulose5-phosphate ⇌ Glyceraldehyde3-phosphate + 2-(1,2-Dihydroxyethyl)-TPP | cytosol | 2.2.1.1, 2.2.1.3 | - | -
rxn04678: D-Sedoheptulose-7-phosphate:thiamin diphosphate | TPP + Sedoheptulose7-phosphate ⇌ ribose-5-phosphate + 2-(1,2-Dihydroxyethyl)-TPP | cytosol | 2.2.1.1 | - | -
rxn01346: CTP:Sedoheptulose 7-phosphate 1-phosphotransferase | CTP + Sedoheptulose7-phosphate → CDP + Sedoheptulose 1,7-bisphosphate | cytosol | 2.7.1.11 | - | -
rxn01892: CTP:N-acylneuraminate cytidylyltransferase | CTP + N-Acylneuraminate → PPi + CMP-N-acylneuraminate | cytosol | 2.7.7.43 | - | -
rxn08306: CDP-diacylglycerol synthetase (n-C12:0) | CTP + 1,2-didodecanoyl-sn-glycerol 3-phosphate ⇌ PPi + CDP-1,2-didodecanoylglycerol | cytosol | 2.7.7.41 | - | -
rxn09108: Phosphatidylglycerol synthase (n-C12:0) | Glycerol-3-phosphate + CDP-1,2-didodecanoylglycerol ⇌ CMP + Phosphatidylglycerophosphate didodecanoyl | cytosol | 2.7.8.5 | - | -
rxn09101: phosphatidylglycerol phosphate phosphatase (n-C14:0) | H2O + Phosphatidylglycerophosphate didodecanoyl → Phosphate + H+ + Phosphatidylglycerol didodecanoyl | cytosol | 3.1.3.27 | - | -
rxn08307: CDP-diacylglycerol synthetase (n-C14:0) | CTP + 1,2-ditetradecanoyl-sn-glycerol 3-phosphate ⇌ PPi + CDP-1,2-ditetradecanoylglycerol | cytosol | 2.7.7.41 | - | -
rxn09109: Phosphatidylglycerol synthase (n-C14:0) | Glycerol-3-phosphate + CDP-1,2-ditetradecanoylglycerol ⇌ CMP + Phosphatidylglycerophosphate ditetradecanoyl | cytosol | 2.7.8.5 | - | -
rxn09102: phosphatidylglycerol phosphate phosphatase (n-C14:0) | H2O + Phosphatidylglycerophosphate ditetradecanoyl → Phosphate + H+ + Phosphatidylglycerol ditetradecanoyl | cytosol | 3.1.3.27 | - | -
rxn08308: CDP-diacylglycerol synthetase (n-C14:1) | CTP + 1,2-ditetradec-7-enoyl-sn-glycerol 3-phosphate ⇌ PPi + CDP-1,2-ditetradec-7-enoylglycerol | cytosol | 2.7.7.41 | - | -
rxn09110: Phosphatidylglycerol synthase (n-C14:1) | Glycerol-3-phosphate + CDP-1,2-ditetradec-7-enoylglycerol ⇌ CMP + Phosphatidylglycerophosphate ditetradec-7-enoyl | cytosol | 2.7.8.5 | - | -
rxn09103: phosphatidylglycerol phosphate phosphatase (n-C14:1) | H2O + Phosphatidylglycerophosphate ditetradec-7-enoyl → Phosphate + H+ + Phosphatidylglycerol ditetradec-7-enoyl | cytosol | 3.1.3.27 | - | -
rxn08309: CDP-diacylglycerol synthetase (n-C16:0) | CTP + 1,2-dihexadecanoyl-sn-glycerol 3-phosphate ⇌ PPi + CDP-1,2-dihexadecanoylglycerol | cytosol | 2.7.7.41 | - | -
rxn09111: Phosphatidylglycerol synthase (n-C16:0) | Glycerol-3-phosphate + CDP-1,2-dihexadecanoylglycerol → CMP + Phosphatidylglycerophosphate dihexadecanoyl | cytosol | 2.7.8.5 | - | -
rxn09104: phosphatidylglycerol phosphate phosphatase (n-C16:0) | H2O + Phosphatidylglycerophosphate dihexadecanoyl → Phosphate + H+ + Phosphatidylglycerol dihexadecanoyl | cytosol | 3.1.3.27 | - | -
rxn08310: CDP-diacylglycerol synthetase (n-C16:1) | CTP + 1,2-dihexadec-9-enoyl-sn-glycerol 3-phosphate ⇌ PPi + CDP-1,2-dihexadec-9-enoylglycerol | cytosol | 2.7.7.41 | - | -
rxn09112: Phosphatidylglycerol synthase (n-C16:1) | Glycerol-3-phosphate + CDP-1,2-dihexadec-9-enoylglycerol ⇌ CMP + Phosphatidylglycerophosphate dihexadec-9-enoyl | cytosol | 2.7.8.5 | - | -
rxn09105: phosphatidylglycerol phosphate phosphatase (n-C16:1) | H2O + Phosphatidylglycerophosphate dihexadec-9-enoyl → Phosphate + H+ + Phosphatidylglycerol dihexadec-9-enoyl | cytosol | 3.1.3.27 | - | -
rxn08311: CDP-diacylglycerol synthetase (n-C18:0) | CTP + 1,2-dioctadecanoyl-sn-glycerol 3-phosphate ⇌ PPi + CDP-1,2-dioctadecanoylglycerol | cytosol | 2.7.7.41 | - | -
rxn09113: Phosphatidylglycerol synthase (n-C18:0) | Glycerol-3-phosphate + CDP-1,2-dioctadecanoylglycerol ⇌ CMP + Phosphatidylglycerophosphate dioctadecanoyl | cytosol | 2.7.8.5 | - | -
rxn09106: phosphatidylglycerol phosphate phosphatase (n-C18:0) | H2O + Phosphatidylglycerophosphate dioctadecanoyl → Phosphate + H+ + Phosphatidylglycerol dioctadecanoyl | cytosol | 3.1.3.27 | - | -
rxn08312: CDP-diacylglycerol synthetase (n-C18:1) | CTP + 1,2-dioctadec-11-enoyl-sn-glycerol 3-phosphate ⇌ PPi + CDP-1,2-dioctadec-11-enoylglycerol | cytosol | 2.7.7.41 | - | -
rxn09114: Phosphatidylglycerol synthase (n-C18:1) | Glycerol-3-phosphate + CDP-1,2-dioctadec-11-enoylglycerol ⇌ CMP + Phosphatidylglycerophosphate dioctadec-11-enoyl | cytosol | 2.7.8.5 | - | -
rxn09107: phosphatidylglycerol phosphate phosphatase (n-C18:1) | H2O + Phosphatidylglycerophosphate dioctadec-11-enoyl → Phosphate + H+ + Phosphatidylglycerol dioctadec-11-enoyl | cytosol | 3.1.3.27 | - | -
rxn09237: ribonucleoside-triphosphate reductase (CTP) (flavodoxin) | CTP + flavodoxin (reduced) ⇌ H2O + dCTP + flavodoxin (oxidized) | cytosol | - | - | -
rxn08519: flavodoxin reductase (NADPH) | NADPH + H+ + flavodoxin (oxidized) ⇌ NADP + flavodoxin (reduced) | cytosol | 1.18.1.2 | - | -
rxn09235: ribonucleoside-triphosphate reductase (ATP) (flavodoxin) | ATP + flavodoxin (reduced) ⇌ H2O + dATP + flavodoxin (oxidized) | cytosol | - | - | -
rxn90003 | H+ + dATP + 3-Phosphoglycerate ⇌ dADP + 1,3-Bisphospho-D-glycerate | cytosol | 2.7.2.3 | - | -
rxn90002 | H+ + 3-Phosphoglycerate + dGTP ⇌ 1,3-Bisphospho-D-glycerate + dGDP | cytosol | 2.7.2.3 | - | -
rxn09616: mevalonate kinase (ctp) | CTP + Mevalonic acid → CDP + 5-phosphomevalonate | cytosol | 2.7.1.36 | - | -
rxn10003: phosphopantothenate-cysteine ligase | CTP + L-Cysteine + 4-phosphopantothenate → Phosphate + H+ + CDP + (R)-4'-Phosphopantothenoyl-L-cysteine | cytosol | 6.3.2.5 | - | -
rxn10220: isoheptadecanoyl-phosphatidate cytidylyltransferase | CTP + 1,2-diisoheptadecanoyl-sn-glycerol 3-phosphate ⇌ PPi + CDP-1,2-diisoheptadecanoylglycerol | cytosol | 2.7.7.41 | - | -
rxn10259: isoheptadecanoyl-CDPdiacylglycerol:sn-glycerol-3-phosphate 3-phosphatidyltransferase | Glycerol-3-phosphate + CDP-1,2-diisoheptadecanoylglycerol → CMP + Diisoheptadecanoylphosphatidylglycerophosphate | cytosol | 2.7.8.5 | - | -
rxn10265: isoheptadecanoyl-Phosphatidylglycerophosphate phosphohydrolase | H2O + Diisoheptadecanoylphosphatidylglycerophosphate → Phosphate + H+ + Diisoheptadecanoylphosphatidylglycerol | cytosol | 3.1.3.27 | - | -
rxn10221: anteisoheptadecanoyl-phosphatidate cytidylyltransferase | CTP + 1,2-dianteisoheptadecanoyl-sn-glycerol 3-phosphate ⇌ PPi + CDP-1,2-dianteisoheptadecanoylglycerol | cytosol | 2.7.7.41 | - | -
rxn10260: anteisoheptadecanoyl-CDPdiacylglycerol:sn-glycerol-3-phosphate 3-phosphatidyltransferase | Glycerol-3-phosphate + CDP-1,2-dianteisoheptadecanoylglycerol → CMP + Dianteisoheptadecanoylphosphatidylglycerophosphate | cytosol | 2.7.8.5 | - | -
rxn10266: anteisoheptadecanoyl-Phosphatidylglycerophosphate phosphohydrolase | H2O + Dianteisoheptadecanoylphosphatidylglycerophosphate → Phosphate + H+ + Dianteisoheptadecanoylphosphatidylglycerol | cytosol | 3.1.3.27 | - | -
rxn10222: isotetradecanoyl-phosphatidate cytidylyltransferase | CTP + 1,2-diisotetradecanoyl-sn-glycerol 3-phosphate ⇌ PPi + CDP-1,2-diisotetradecanoylglycerol | cytosol | 2.7.7.41 | - | -
rxn10261: isotetradecanoyl-CDPdiacylglycerol:sn-glycerol-3-phosphate 3-phosphatidyltransferase | Glycerol-3-phosphate + CDP-1,2-diisotetradecanoylglycerol → CMP + Diisotetradecanoylphosphatidylglycerophosphate | cytosol | 2.7.8.5 | - | -
rxn10267: isotetradecanoyl-Phosphatidylglycerophosphate phosphohydrolase | H2O + Diisotetradecanoylphosphatidylglycerophosphate → Phosphate + H+ + Diisotetradecanoylphosphatidylglycerol | cytosol | 3.1.3.27 | - | -
rxn10223: isopentadecanoyl-phosphatidate cytidylyltransferase | CTP + 1,2-diisopentadecanoyl-sn-glycerol 3-phosphate ⇌ PPi + CDP-1,2-diisopentadecanoylglycerol | cytosol | 2.7.7.41 | - | -
rxn10262: isopentadecanoyl-CDPdiacylglycerol:sn-glycerol-3-phosphate 3-phosphatidyltransferase | Glycerol-3-phosphate + CDP-1,2-diisopentadecanoylglycerol → CMP + Diisopentadecanoylphosphatidylglycerophosphate | cytosol | 2.7.8.5 | - | -
rxn10268: isopentadecanoyl-Phosphatidylglycerophosphate phosphohydrolase | H2O + Diisopentadecanoylphosphatidylglycerophosphate → Phosphate + H+ + Diisopentadecanoylphosphatidylglycerol | cytosol | 3.1.3.27 | - | -
rxn10224: anteisopentadecanoyl-phosphatidate cytidylyltransferase | CTP + 1,2-dianteisopentadecanoyl-sn-glycerol 3-phosphate ⇌ PPi + CDP-1,2-dianteisopentadecanoylglycerol | cytosol | 2.7.7.41 | - | -
rxn10263: anteisopentadecanoyl-CDPdiacylglycerol:sn-glycerol-3-phosphate 3-phosphatidyltransferase | Glycerol-3-phosphate + CDP-1,2-dianteisopentadecanoylglycerol → CMP + Dianteisopentadecanoylphosphatidylglycerophosphate | cytosol | 2.7.8.5 | - | -
rxn10269: anteisopentadecanoyl-Phosphatidylglycerophosphate phosphohydrolase | H2O + Dianteisopentadecanoylphosphatidylglycerophosphate → Phosphate + H+ + Dianteisopentadecanoylphosphatidylglycerol | cytosol | 3.1.3.27 | - | -
rxn10225: isohexadecanoyl-phosphatidate cytidylyltransferase | CTP + 1,2-diisohexadecanoyl-sn-glycerol 3-phosphate ⇌ PPi + CDP-1,2-diisohexadecanoylglycerol | cytosol | 2.7.7.41 | - | -
rxn10264: isohexadecanoyl-CDPdiacylglycerol:sn-glycerol-3-phosphate 3-phosphatidyltransferase | Glycerol-3-phosphate + CDP-1,2-diisohexadecanoylglycerol → CMP + Diisohexadecanoylphosphatidylglycerophosphate | cytosol | 2.7.8.5 | - | -
rxn10270: isohexadecanoyl-Phosphatidylglycerophosphate phosphohydrolase | H2O + Diisohexadecanoylphosphatidylglycerophosphate → Phosphate + H+ + Diisohexadecanoylphosphatidylglycerol | cytosol | 3.1.3.27 | - | -
rxn00909: 5-Methyltetrahyfrofolate:(acceptor) oxidoreductase | 5-10-Methylenetetrahydrofolate + FADH2 ⇌ FAD + 5-Methyltetrahydrofolate | cytosol | 1.5.1.20, 1.7.99.5 | - | -
rxn00955: S-(5-deoxy-D-ribos-5-yl)-L-homocysteine homocysteine-lyase | H2O + S-Ribosylhomocysteine → D-Ribose + Homocysteine | cytosol | 4.4.1.21 | - | -
rxn01562: Pyrimidine-5'-nucleotide phosphoribo(deoxyribo)hydrolase | H2O + Pyrimidine 5'-nucleotide → 3 H+ + ribose-5-phosphate + Pyrimidine | cytosol | 3.2.2.10 | - | -
rxn01650: Pyrimidine-nucleoside:orthophosphate alpha-D-ribosyltransferase | Phosphate + N-D-Ribosylpyrimidine ⇌ Pyrimidine + Ribose 1-phosphate | cytosol | 2.4.2.2 | - | -
rxn01684: Purine nucleoside:orthophosphate ribosyltransferase | Phosphate + H+ + Nebularine ⇌ Purine + Ribose 1-phosphate | cytosol | 2.4.2.1 | - | -
rxn01816: O-Succinyl-L-homoserine succinate-lyase (adding cysteine) | Succinate + Cystathionine ⇌ L-Cysteine + O-Succinyl-L-homoserine | cytosol | 2.5.1.48, 4.2.99.9 | - | -
rxn02046: D-O-Phosphoserine phosphohydrolase | H2O + D-O-Phosphoserine → Phosphate + H+ + D-Serine | cytosol | 3.1.3.3 | - | -
rxn02195: 3'-Ribonucleotide phosphohydrolase | H2O + 3'-Ribonucleotide → Phosphate + H+ + Ribonucleoside | cytosol | 3.1.3.6 | - | -
rxn02454: Nucleoside-2',3'-cyclic-phosphate 3'-nucleotidohydrolase | H2O + 2',3'-Cyclic nucleotide → Nucleoside 3'-phosphate | cytosol | 3.1.4.16 | - | -
rxn02632: (S,S)-Butane-2,3-diol:NAD+ oxidoreductase | NAD + (S,S)-2,3-Butanediol ⇌ NADH + H+ + (S)-Acetoin | cytosol | 1.1.1.76 | - | -
rxn02875: N-Acetylmuramoyl-Ala amidohydrolase | H2O + N-Acetylmuramoyl-Ala ⇌ L-Alanine + N-Acetyl-D-muramoate | cytosol | 3.5.1.28 | - | -
rxn14346: N-Acetylmuramoyl-Ala amidohydrolase | H2O + N-Acetylmuramoyl-Ala ⇌ L-Alanine + N-Acetylmuramate | cytosol | 3.5.1.28 | - | -
rxn02936: 3-Phospho-D-erythronate hydro-lyase | 3-Phospho-D-erythronate ⇌ H2O + Phosphoenol-4-deoxy-3-tetrulosonate | cytosol | 4.2.1.11 | - | -
rxn02990: (S)-4-Amino-5-oxopentanoate:NADP+ 5-oxidoreductase | NADP + Phosphate + L-Glutamate1-semialdehyde ⇌ NADPH + L-Glutamyl 1-phosphate | cytosol | 1.2.1.41 | - | -
rxn03123: UDPgalactose:beta-D-galactosyl-1,4-N-acetyl-D-glucosamine | UDP-galactose + N-Acetyllactosamine ⇌ UDP + alpha-D-Galactosyl-1,3-beta-D-galactosyl-1,4-N-acetyl-D-glucosamine | cytosol | 2.4.1.87 | - | -
rxn03158: UDPgalactose:beta-D-galactosyl-beta-1,4-N-acetyl-D-glucosaminyl- | UDP-galactose + beta-D-Galactosyl-beta-1,4-N-acetyl-D-glucosaminylglycopeptide ⇌ UDP + alpha-D-Galactosyl-1,3-D-galactosylbeta-1,4-N-acetyglucosaminyl- glycopeptide | cytosol | 2.4.1.87 | - | -
rxn03264: ATP:L-methione S-adenosyltransferase | H2O + ATP + Selenomethionine ⇌ Phosphate + PPi + Se-Adenosylselenomethionine | cytosol | 2.5.1.6 | - | -
rxn03282 | NAD + 5beta-Cholestane-3alpha,7alpha,26-triol ⇌ NADH + H+ + 3alpha,7alpha-Dihydroxy-5beta-cholestan-26-al | cytosol | 1.1.1.1 | - | -
rxn03465: Acylneuraminyl hydrolase | H2O + GQ1 → Neu5Ac + GT1b | cytosol | 3.2.1.18 | - | -
rxn03467 | H2O + GT1b → Neu5Ac + GD1b | cytosol | 3.2.1.18 | - | -
rxn03548 | trans-3-Chloro-2-propene-1-ol → 2 H+ + 3-Chloroallyl aldehyde | cytosol | 1.1.1.1 | - | -
rxn03549 | cis-3-Chloro-2-propene-1-ol → 2 H+ + 3-Chloroallyl aldehyde | cytosol | 1.1.1.1 | - | -
rxn03891: trans-hexaprenyltranstransferase | Isopentenyldiphosphate + all-trans-Hexaprenyl diphosphate → PPi + all-trans-Heptaprenyl diphosphate | cytosol | 2.5.1.30 | - | -
rxn12008 | Isopentenyldiphosphate + all-trans-Heptaprenyl diphosphate → PPi + Farnesylfarnesylgeraniol | cytosol | 2.5.1.- | - | -
rxn05028: (E)-octaprenyl-diphosphate:isopentenyl-diphosphate | Isopentenyldiphosphate + Farnesylfarnesylgeraniol → PPi + Solanesyl diphosphate | cytosol | 2.5.1.11 | - | -
rxn14012: (E)-nonaprenyl-diphosphate:isopentenyl-diphosphatenonaprenyltranstransferase | Isopentenyldiphosphate + Solanesyl diphosphate → PPi + all trans Decaprenyl diphosphate | cytosol | 2.5.1.- | - | -
rxn05030: di-trans,poly-cis-decaprenyl-diphosphate:isopentenyl-diphosphate | Isopentenyldiphosphate + all trans Decaprenyl diphosphate → PPi + Bactoprenyl diphosphate | cytosol | 2.5.1.31 | - | -
rxn08958: murein polymerizing transglycosylase 2 (three linked units) | Undecaprenyl-diphospho-N-acetylmuramoyl--N-acetylglucosamine-L-ala-D-glu-meso-2-6-diaminopimeloyl-D-ala-D-ala + two linked disacharide pentapeptide murein units (uncrosslinked, middle of chain) ⇌ Bactoprenyl diphosphate + three linked disacharide pentapeptide murein units (uncrosslinked, middle of chain) | cytosol | - | - | -
rxn08889: murein crosslinking transpeptidase 1A:(A2pm->D-ala) (periplasm) | three linked disacharide pentapeptide murein units (uncrosslinked, middle of chain) ⇌ 2 D-Alanine + three disacharide linked murein units (pentapeptide crosslinked tetrapeptide (A2pm->D-ala) tetrapeptide corsslinked tetrapeptide (A2pm->D-ala)) (middle of chain) | cytosol | - | - | -
rxn08890: murein D,D-carboxypeptidase (murein5px4p) (periplasm) | H2O + two disacharide linked murein units, pentapeptide crosslinked tetrapeptide (A2pm->D-ala) (middle of chain) ⇌ D-Alanine + two disacharide linked murein units, tetrapeptide corsslinked tetrapeptide (A2pm->D-ala) (middle of chain) | cytosol | 3.4.16.4 | - | -
rxn08891: murein D,D-carboxypeptidase (murein5px4px4p) (periplasm) | H2O + three disacharide linked murein units (pentapeptide crosslinked tetrapeptide (A2pm->D-ala) tetrapeptide corsslinked tetrapeptide (A2pm->D-ala)) (middle of chain) ⇌ D-Alanine + three disacharide linked murein units (tetrapeptide crosslinked tetrapeptide (A2pm->D-ala) & tetrapeptide corsslinked tetrapeptide (A2pm->D-ala)) (middle of chain) | cytosol | 3.4.16.4 | - | -
rxn08892: murein D,D-carboxypeptidase (murein5p5p) (periplasm) | H2O + two linked disacharide pentapeptide murein units (uncrosslinked, middle of chain) ⇌ D-Alanine + two linked disacharide pentapeptide and tetrapeptide murein units (uncrosslinked, middle of chain) | cytosol | 3.4.16.4 | - | -
rxn08893: murein D,D-carboxypeptidase (murein5p4p) (periplasm) | H2O + two linked disacharide pentapeptide and tetrapeptide murein units (uncrosslinked, middle of chain) ⇌ D-Alanine + two linked disacharide tetrapeptide murein units (uncrosslinked, middle of chain) | cytosol | 3.4.16.4 | - | -
rxn08894: murein D,D-carboxypeptidase (murein5p3p) (periplasm) | H2O + two linked disacharide pentapeptide and tripeptide murein units (uncrosslinked, middle of chain) ⇌ D-Alanine + two linked disacharide tetrapeptide and tripeptide murein units (uncrosslinked, middle of chain) | cytosol | 3.4.16.4 | - | -
rxn08927: murein L,D-carboxypeptidase (murein4p4p) (periplasm) | H2O + two linked disacharide tetrapeptide murein units (uncrosslinked, middle of chain) ⇌ D-Alanine + two linked disacharide tetrapeptide and tripeptide murein units (uncrosslinked, middle of chain) | cytosol | 3.4.17.13 | - | -
rxn08929: murein L,D-carboxypeptidase (murein4p3p) (periplasm) | H2O + two linked disacharide tetrapeptide and tripeptide murein units (uncrosslinked, middle of chain) ⇌ D-Alanine + two linked disacharide tripeptide murein units (uncrosslinked, middle of chain) | cytosol | 3.4.17.13 | - | -
rxn08897: murein D,D-endopeptidase (murein5px4p) (periplasm) | H2O + two disacharide linked murein units, pentapeptide crosslinked tetrapeptide (A2pm->D-ala) (middle of chain) ⇌ two linked disacharide pentapeptide and tetrapeptide murein units (uncrosslinked, middle of chain) | cytosol | - | - | -
rxn03964: (R)-2-Hydroxyacid:NADP+ oxidoreductase | NADP + (S)-3-Sulfolactate ⇌ NADPH + H+ + 3-Sulfopyruvate | cytosol | 1.1.1.272 | - | -
rxn05050: 5'-ribonucleotide phosphohydrolase | H2O + 5'-Ribonucleotide → Phosphate + H+ + Ribonucleoside | cytosol | 3.1.3.5 | - | -
rxn05247: FACOAL140(ISO) | ATP + CoA + H+ + fa1 → PPi + AMP + fa1coa | cytosol | 6.2.1.3 | - | -
rxn05269: G3POA_BS | Glycerol-3-phosphate + 0.1 Palmitoyl-CoA + 0.03 strcoa + 0.03 Myristoyl-CoA + 0.07 fa11coa + 0.17 fa12coa + 0.01 fa1coa + 0.2 fa3coa + 0.34 fa4coa + 0.05 fa6coa ⇌ CoA + 0.01 1ag3p_BS | cytosol | 2.3.1.15 | - | -
rxn10410: glycerol-3-phosphate O-acyltransferase | Glycerol-3-phosphate + 0.1 Palmitoyl-CoA + 0.03 strcoa + 0.03 Myristoyl-CoA + 0.07 Iso-C17:0 CoA + 0.17 Anteiso-C17:0 CoA + 0.01 Iso-C14:0 CoA + 0.2 Iso-C15:0 CoA + 0.34 Anteiso-C15:0 CoA + 0.05 Iso-C16:0 CoA ⇌ CoA + 0.01 1ag3p_BS | cytosol | 2.3.1.15 | - | -
rxn10207: isotetradecanoyl-glycerol-3-phosphate O-acyltransferase | Glycerol-3-phosphate + fa1coa → CoA + 1-isotetradecanoyl-sn-glycerol 3-phosphate | cytosol | 2.3.1.15 | - | -
rxn10216: isotetradecanoyl-1-acylglycerol-3-phosphate O-acyltransferase | fa1coa + 1-isotetradecanoyl-sn-glycerol 3-phosphate → CoA + 1,2-diisotetradecanoyl-sn-glycerol 3-phosphate | cytosol | 2.3.1.51 | - | -
rxn10240: isotetradecanoyl-phosphatidic acid phosphatase | H2O + 1,2-diisotetradecanoyl-sn-glycerol 3-phosphate → Phosphate + H+ + 1,2-Diisotetradecanoyl-sn-glycerol | cytosol | 3.1.3.4 | - | -
rxn10255: isotetradecanoyl-Diacylglycerol kinase | ATP + 1,2-Diisotetradecanoyl-sn-glycerol → ADP + 1,2-diisotetradecanoyl-sn-glycerol 3-phosphate | cytosol | 2.7.1.107 | - | -
rxn05248: FACOAL150(anteiso) | ATP + CoA + H+ + fa4 → PPi + AMP + fa4coa | cytosol | 6.2.1.3 | - | -
rxn10209: anteisopentadecanoyl-glycerol-3-phosphate O-acyltransferase | Glycerol-3-phosphate + fa4coa → CoA + 1-anteisopentadecanoyl-sn-glycerol 3-phosphate | cytosol | 2.3.1.15 | - | -
rxn10218: anteisopentadecanoyl-1-acylglycerol-3-phosphate O-acyltransferase | fa4coa + 1-anteisopentadecanoyl-sn-glycerol 3-phosphate → CoA + 1,2-dianteisopentadecanoyl-sn-glycerol 3-phosphate | cytosol | 2.3.1.51 | - | -
rxn10242: anteisopentadecanoyl-phosphatidic acid phosphatase | H2O + 1,2-dianteisopentadecanoyl-sn-glycerol 3-phosphate → Phosphate + H+ + 1,2-Dianteisopentadecanoyl-sn-glycerol | cytosol | 3.1.3.4 | - | -
rxn10257: anteisopentadecanoyl-Diacylglycerol kinase | ATP + 1,2-Dianteisopentadecanoyl-sn-glycerol → ADP + 1,2-dianteisopentadecanoyl-sn-glycerol 3-phosphate | cytosol | 2.7.1.107 | - | -
rxn05249: FACOAL150(ISO) | ATP + CoA + H+ + fa3 → PPi + AMP + fa3coa | cytosol | 6.2.1.3 | - | -
rxn10208: isopentadecanoyl-glycerol-3-phosphate O-acyltransferase | Glycerol-3-phosphate + fa3coa → CoA + 1-isopentadecanoyl-sn-glycerol 3-phosphate | cytosol | 2.3.1.15 | - | -
rxn10217: isopentadecanoyl-1-acylglycerol-3-phosphate O-acyltransferase | fa3coa + 1-isopentadecanoyl-sn-glycerol 3-phosphate → CoA + 1,2-diisopentadecanoyl-sn-glycerol 3-phosphate | cytosol | 2.3.1.51 | - | -
rxn10241: isopentadecanoyl-phosphatidic acid phosphatase | H2O + 1,2-diisopentadecanoyl-sn-glycerol 3-phosphate → Phosphate + H+ + 1,2-Diisopentadecanoyl-sn-glycerol | cytosol | 3.1.3.4 | - | -
rxn10256: isopentadecanoyl-Diacylglycerol kinase | ATP + 1,2-Diisopentadecanoyl-sn-glycerol → ADP + 1,2-diisopentadecanoyl-sn-glycerol 3-phosphate | cytosol | 2.7.1.107 | - | -
rxn05250: FACOAL160(ISO) | ATP + CoA + H+ + fa6 → PPi + AMP + fa6coa | cytosol | 6.2.1.3 | - | -
rxn10210: isohexadecanoyl-glycerol-3-phosphate O-acyltransferase | Glycerol-3-phosphate + fa6coa → CoA + 1-isohexadecanoyl-sn-glycerol 3-phosphate | cytosol | 2.3.1.15 | - | -
rxn10219: isohexadecanoyl-1-acylglycerol-3-phosphate O-acyltransferase | fa6coa + 1-isohexadecanoyl-sn-glycerol 3-phosphate → CoA + 1,2-diisohexadecanoyl-sn-glycerol 3-phosphate | cytosol | 2.3.1.51 | - | -
rxn10243: isohexadecanoyl-phosphatidic acid phosphatase | H2O + 1,2-diisohexadecanoyl-sn-glycerol 3-phosphate → Phosphate + H+ + 1,2-Diisohexadecanoyl-sn-glycerol | cytosol | 3.1.3.4 | - | -
rxn10258: isohexadecanoyl-Diacylglycerol kinase | ATP + 1,2-Diisohexadecanoyl-sn-glycerol → ADP + 1,2-diisohexadecanoyl-sn-glycerol 3-phosphate | cytosol | 2.7.1.107 | - | -
rxn05251: FACOAL170(anteiso) | ATP + CoA + H+ + fa12 → PPi + AMP + fa12coa | cytosol | 6.2.1.3 | - | -